Coenzyme F420 biosynthesis in Allobranchiibius huperziae

Class: Cofactor biosynthesis. Proteins placed by automatic annotation (unreviewed entries).

Member: phosphoenolpyruvate guanylyltransferase (EC 2.7.7.105). Genes: fbiD (HNR15_001002, A0A853DDH9)
  phosphoenolpyruvate + GTP + H(+) = enolpyruvoyl-2-diphospho-5'-guanosine + diphosphate [RHEA:30519]
